O-Antigen nucleotide sugar biosynthesis - Weissella ceti WS74
KEGG pathway wct00541
Organism: Weissella ceti WS74 (Prokaryotes > Bacteria > Bacilli > Weissella)
Genes are placed on KEGG's reference pathway by orthology. The organism may not use every step.
Class: Metabolism > Glycan biosynthesis and metabolism

## Reactions
- D-Glucose 1-phosphate <=> UDP-glucose. UTP + D-Glucose 1-phosphate <=> Diphosphate + UDP-glucose (R00289, EC 2.7.7.9). Catalysed by UTP--glucose-1-phosphate uridylyltransferase: WS74_0191.
- N-Acetyl-alpha-D-glucosamine 1-phosphate => UDP-N-acetyl-alpha-D-glucosamine. UTP + N-Acetyl-alpha-D-glucosamine 1-phosphate <=> Diphosphate + UDP-N-acetyl-alpha-D-glucosamine (R00416, EC 2.7.7.23). Catalysed by bifunctional UDP-N-acetylglucosamine pyrophosphorylase / glucosamine-1-phosphate N-acetyltransferase: WS74_0044.

## Other genes on the map
- WS74_1171: GalE protein [K01784; EC 5.1.3.2]
- WS74_0929: UDP-galactopyranose mutase [K01854; EC 5.4.99.9]
- WS74_1216: Mannose-6-phosphate isomerase [K01809; EC 5.3.1.8]
